# Longevity regulating pathway - Orcinus orca (killer whale)
KEGG pathway oor04211
Organism: Orcinus orca (killer whale) (Eukaryotes > Animals > Mammals > Artiodactyla)
Genes are placed on KEGG's reference pathway by orthology. The organism may not use every step.
Class: Organismal Systems > Aging

Regulation of longevity depends on genetic and environmental factors. Caloric restriction (CR), that is limiting food intake, is recognized in mammals as the best characterized and most reproducible strategy for extending lifespan. Four pathways have been implicated in mediating the CR effect. These are the insulin like growth factor (IGF-1)/insulin signaling pathway, the sirtuin pathway, the adenosine monophosphate (AMP) activated protein kinase (AMPK) pathway and the target of rapamycin (TOR) pathway. The collective response of these pathways to CR is believed to promote cellular fitness and ultimately longevity via activation of autophagy, stress defense mechanisms, and survival pathways while attenuating proinflammatory mediators and cellular growth. Furthermore, there is evidence supporting that life span extension can be achieved with pharmacologic agents that mimic the effects of caloric restriction, such as rapamycin, via mTOR signaling blockade, resveratrol, by activating SIRT1 activity, and metformin, which seems to be a robust stimulator of AMPK activity. As an aging suppressor, Klotho is an important molecule in aging processes and its overexpression results in longevity.

Interactions and regulation (reference wiring, genes placed by orthology):
- Key: -> activation, -| inhibition, => induced expression, =| repressed expression, --- binding, -+- dissociation, ..> indirect effect, -/- lost interaction, ... state change.
- KL -| INSR; IRS1 group (IRS1, IRS2, IRS4, 101279800 [IRS3])
- INSR -> IRS1 group
- IRS1 group -> PIK3CA group (PIK3CA, PIK3CD, PIK3CB, PIK3R3, PIK3R2, PIK3R1)
- PIK3CA group -> Phosphatidylinositol-3,4,5-trisphosphate
- Phosphatidylinositol-3,4,5-trisphosphate -> AKT2/AKT1/AKT3
- AKT2/AKT1/AKT3 -> ADCY1 group (ADCY1, ADCY2, ADCY3, ADCY4, ADCY5, ADCY6, ADCY7, ADCY8, ADCY9)
- AKT2/AKT1/AKT3 -> MTOR/RPTOR/AKT1S1 (phosphorylation)
- AKT2/AKT1/AKT3 -| the complex of TSC2 + TSC1
- AKT2/AKT1/AKT3 -| FOXO1/FOXO3 (phosphorylation)
- ADCY1 group -> 3',5'-Cyclic AMP
- 3',5'-Cyclic AMP -> PRKACA/PRKACB
- PRKACA/PRKACB -| FOXO1/FOXO3 (phosphorylation)
- PRKACA/PRKACB => EHMT1/EHMT2
- FOXO1/FOXO3 => SOD2; CAT; ATG5
- the complex of TSC2 + TSC1 -| RHEB
- RHEB -> MTOR/RPTOR/AKT1S1
- MTOR/RPTOR/AKT1S1 -> RPS6KB1/RPS6KB2 (phosphorylation)
- MTOR/RPTOR/AKT1S1 -| the complex of ULK1 + RB1CC1 + ATG13 + ATG101; EIF4EBP1 (phosphorylation)
- EIF4EBP1 -| EIF4E2 group (EIF4E2, EIF4E, EIF4E1B, 101277344 [EIF4E])
- INS -> INSR
- IGF1 -> IGF1R
- IGF1R -> HRAS group (HRAS, KRAS, NRAS, 101271947 [HRAS])
- HRAS group -> PIK3CA group
- KL -| IGF1R
- Sirolimus -> MTOR/RPTOR/AKT1S1
- ADIPOQ -> ADIPOR1/ADIPOR2
- ADIPOR1/ADIPOR2 -> APPL1
- APPL1 -> Calcium cation
- Calcium cation -> CAMKK2
- CAMKK2 -> PRKAA1 group (PRKAA1, PRKAA2, PRKAB2, PRKAB1, PRKAG1, PRKAG2, PRKAG3); CAMK4 (phosphorylation)
- PRKAA1 group -> the complex of TSC2 + TSC1 (phosphorylation)
- PRKAA1 group -> NAD+
- PRKAA1 group -| MTOR/RPTOR/AKT1S1
- PRKAA1 group -> FOXO1/FOXO3
- NAD+ -> SIRT1
- SIRT1 -> PPARGC1A; FOXO1/FOXO3
- SIRT1 -| BAX; TP53; NFKB1/RELA; 101272154 [NR1C3]
- CAMK4 => PPARGC1A (indirect effect)
- Metformin -> PRKAA1 group (indirect effect)
- Metformin -| MTOR/RPTOR/AKT1S1 (indirect effect)
- AMP -> STK11 (indirect effect)
- STK11 -> PRKAA1 group (phosphorylation)
- TP53 => SESN3/SESN1/SESN2
- SESN3/SESN1/SESN2 -> PRKAA1 group
- Resveratrol -> SIRT1 (indirect effect)

Genes:
- PIK3CA (101278075): phosphatidylinositol 4,5-bisphosphate 3-kinase catalytic subunit alpha isoform [K00922; EC 2.7.1.153]
- PIK3CD (101278974): phosphatidylinositol 4,5-bisphosphate 3-kinase catalytic subunit delta isoform isoform X2 [K00922; EC 2.7.1.153]
- PIK3CB (101283011): phosphatidylinositol 4,5-bisphosphate 3-kinase catalytic subunit beta isoform isoform X1 [K00922; EC 2.7.1.153]
- BAX (101285349): apoptosis regulator BAX isoform X1 [K02159]
- NFKB1 (101279857): nuclear factor NF-kappa-B p105 subunit isoform X1 [K02580]
- PIK3R3 (101277568): phosphatidylinositol 3-kinase regulatory subunit gamma isoform X1 [K02649]
- PIK3R2 (101281352): phosphatidylinositol 3-kinase regulatory subunit beta isoform X2 [K02649]
- PIK3R1 (101285437): phosphatidylinositol 3-kinase regulatory subunit alpha isoform X1 [K02649]
- 101271947: GTPase HRas-like isoform X4 [K02833]
- HRAS (101286301): GTPase HRas isoform X2 [K02833]
- 101277344: eukaryotic translation initiation factor 4E-like [K03259]
- EIF4E2 (101281614): eukaryotic translation initiation factor 4E type 2 isoform X1 [K03259]
- EIF4E (101282865): eukaryotic translation initiation factor 4E isoform X4 [K03259]
- EIF4E1B (101287292): eukaryotic translation initiation factor 4E type 1B [K03259]
- CAT (101272225): catalase [K03781; EC 1.11.1.6]
- PRKACA (101272376): cAMP-dependent protein kinase catalytic subunit alpha [K04345; EC 2.7.11.11]
- PRKACB (101273911): cAMP-dependent protein kinase catalytic subunit beta isoform X1 [K04345; EC 2.7.11.11]
- ATF4 (101283438): cyclic AMP-dependent transcription factor ATF-4 [K04374]
- ATF2 (101276923): cyclic AMP-dependent transcription factor ATF-2 isoform X2 [K04450]
- TP53 (101285670): cellular tumor antigen p53 isoform X2 [K04451]
- AKT2 (101272095): RAC-beta serine/threonine-protein kinase isoform X1 [K04456; EC 2.7.11.1]
- AKT1 (101273316): RAC-alpha serine/threonine-protein kinase isoform X2 [K04456; EC 2.7.11.1]
- AKT3 (101288103): RAC-gamma serine/threonine-protein kinase isoform X2 [K04456; EC 2.7.11.1]
- INS (101278494): insulin [K04526]
- INSR (101283355): insulin receptor isoform X1 [K04527; EC 2.7.10.1]
- SOD2 (101280512): superoxide dismutase [Mn], mitochondrial isoform X1 [K04564; EC 1.15.1.1]
- RPS6KB1 (101283084): ribosomal protein S6 kinase beta-1 isoform X1 [K04688; EC 2.7.11.1]
- RPS6KB2 (101286642): ribosomal protein S6 kinase beta-2 isoform X2 [K04688; EC 2.7.11.1]
- RELA (101270342): transcription factor p65 isoform X1 [K04735]
- IGF1R (101281976): insulin-like growth factor 1 receptor isoform X4 [K05087; EC 2.7.10.1]
- IGF1 (101269950): insulin-like growth factor I isoform X2 [K05459]
- CAMK4 (101273696): calcium/calmodulin-dependent protein kinase type IV isoform X1 [K05869; EC 2.7.11.17]
- CREB1 (101287685): cyclic AMP-responsive element-binding protein 1 isoform X2 [K05870]
- IRS2 (101276950): insulin receptor substrate 2 isoform X2 [K07187]
- PRKAA1 (101287451): 5'-AMP-activated protein kinase catalytic subunit alpha-1 isoform X1 [K07198; EC 2.7.11.31]
- PRKAA2 (101290391): 5'-AMP-activated protein kinase catalytic subunit alpha-2 isoform X1 [K07198; EC 2.7.11.31]
- PRKAB2 (101270605): 5'-AMP-activated protein kinase subunit beta-2 isoform X2 [K07199]
- PRKAB1 (101289338): 5'-AMP-activated protein kinase subunit beta-1 [K07199]
- PRKAG1 (101269890): 5'-AMP-activated protein kinase subunit gamma-1 isoform X2 [K07200]
- PRKAG2 (101286740): 5'-AMP-activated protein kinase subunit gamma-2 isoform X1 [K07200]
- PRKAG3 (101288264): 5'-AMP-activated protein kinase subunit gamma-3 [K07200]
- FOXO1 (101285637): forkhead box protein O1 [K07201]
- PPARGC1A (101270017): peroxisome proliferator-activated receptor gamma coactivator 1-alpha isoform X2 [K07202]
- MTOR (101284249): serine/threonine-protein kinase mTOR isoform X1 [K07203; EC 2.7.11.1]
- RPTOR (101290397): regulatory-associated protein of mTOR isoform X5 [K07204]
- EIF4EBP1 (101277165): eukaryotic translation initiation factor 4E-binding protein 1 [K07205]
- TSC1 (101275677): hamartin isoform X1 [K07206]
- TSC2 (101276336): tuberin isoform X9 [K07207]
- RHEB (101286490): GTP-binding protein Rheb isoform X1 [K07208]
- ADIPOQ (101284849): adiponectin [K07296]
- ADIPOR1 (101287961): adiponectin receptor [K07297]
- ADIPOR2 (101288935): adiponectin receptor [K07297]
- STK11 (101269612): serine/threonine-protein kinase STK11 isoform X4 [K07298; EC 2.7.11.1]
- CAMKK2 (101281422): calcium/calmodulin-dependent protein kinase kinase 2 isoform X2 [K07359; EC 2.7.11.17]
- KRAS (101281897): GTPase KRas isoform X2 [K07827]
- NRAS (101276138): GTPase NRas [K07828]
- ADCY1 (101278368): adenylate cyclase type 1 isoform X1 [K08041; EC 4.6.1.1]
- ADCY2 (101286207): adenylate cyclase type 2 [K08042; EC 4.6.1.1]
- ADCY3 (101283651): adenylate cyclase type 3 isoform X1 [K08043; EC 4.6.1.1]
- ADCY4 (101289858): adenylate cyclase type 4 isoform X2 [K08044; EC 4.6.1.1]
- ADCY5 (101283178): adenylate cyclase type 5 isoform X2 [K08045; EC 4.6.1.1]
- ADCY6 (101273023): adenylate cyclase type 6 isoform X1 [K08046; EC 4.6.1.1]
- ADCY7 (101273592): adenylate cyclase type 7 isoform X1 [K08047; EC 4.6.1.1]
- ADCY8 (101273171): adenylate cyclase type 8 isoform X1 [K08048; EC 4.6.1.1]
- ADCY9 (101281654): adenylate cyclase type 9 [K08049; EC 4.6.1.1]
- ATG13 (101288098): autophagy-related protein 13 isoform X4 [K08331]
- ATG5 (101271817): autophagy protein 5 isoform X1 [K08339]
- 101272154: peroxisome proliferator-activated receptor gamma isoform X2 [K08530]
- APPL1 (101282807): DCC-interacting protein 13-alpha isoform X2 [K08733]
- CREB5 (101289047): cyclic AMP-responsive element-binding protein 5 isoform X4 [K09047]
- CREB3 (101272184): cyclic AMP-responsive element-binding protein 3 isoform X1 [K09048]
- CREB3L2 (101283835): cyclic AMP-responsive element-binding protein 3-like protein 2 [K09048]
- CREB3L1 (101284966): cyclic AMP-responsive element-binding protein 3-like protein 1 [K09048]
- CREB3L4 (101286338): cyclic AMP-responsive element-binding protein 3-like protein 4 isoform X3 [K09048]
- CREB3L3 (101287411): cyclic AMP-responsive element-binding protein 3-like protein 3 isoform X2 [K09048]
- ATF6B (101273605): LOW QUALITY PROTEIN: cyclic AMP-dependent transcription factor ATF-6 beta [K09049]
- FOXO3 (101288204): LOW QUALITY PROTEIN: forkhead box protein O3 [K09408]
- SESN3 (101272574): sestrin-3 isoform X2 [K10141]
- SESN1 (101287521): sestrin-1 isoform X2 [K10141]
- SIRT1 (101279007): NAD-dependent protein deacetylase sirtuin-1 isoform X2 [K11411; EC 2.3.1.286]
- EHMT1 (101272833): histone-lysine N-methyltransferase EHMT1 isoform X5 [K11420; EC 2.1.1.355]
- EHMT2 (101282385): histone-lysine N-methyltransferase EHMT2 isoform X1 [K11420; EC 2.1.1.355]
- KL (101276297): klotho [K14756; EC 3.2.1.31]
- IRS1 (101271463): insulin receptor substrate 1 [K16172]
- AKT1S1 (101289949): proline-rich AKT1 substrate 1 isoform X2 [K16184]
- 101279800: insulin receptor substrate 3 [K17445]
- IRS4 (101290244): insulin receptor substrate 4 isoform X1 [K17446]
- RB1CC1 (101284338): RB1-inducible coiled-coil protein 1 isoform X1 [K17589]
- ATG101 (101273125): autophagy-related protein 101 [K19730]
- SESN2 (101286950): sestrin-2 [K20394]
- ULK1 (101281996): serine/threonine-protein kinase ULK1 isoform X1 [K21357; EC 2.7.11.1]
